Organism: Glossina morsitans morsitans. Proteins placed by automatic annotation (unreviewed entries).

Sub-pathway: hypotaurine from L-cysteine
Step 1 of 2: cysteine dioxygenase (EC 1.13.11.20). Genes: D3TQF8
  L-cysteine + O2 = 3-sulfino-L-alanine + H(+) [RHEA:20441]

Pathway: taurine biosynthesis (organosulfur biosynthesis) in Glossina morsitans morsitans.
